A KEGG organism pathway
Organism: Flavobacterium channae (Prokaryotes > Bacteria > Bacteroidota > Flavobacterium)
Genes are placed on KEGG's reference pathway by orthology. The organism may not use every step.
Only part of this genome's gene assignments is listed here.

Reactions:
L-Methionine => S-Adenosyl-L-methionine. Orthophosphate + Diphosphate + S-Adenosyl-L-methionine <=> ATP + L-Methionine + H2O (R00177, EC 2.5.1.6). Catalysed by S-adenosylmethionine synthetase: metK (LOS89_01720).

The pathway described above: Biosynthesis of various plant secondary metabolites - Flavobacterium channae
KEGG pathway fcb00999
Class: Metabolism > Biosynthesis of other secondary metabolites
